Glycogen metabolism in Sinocyclocheilus grahami

Class: Glycan biosynthesis. Proteins placed by automatic annotation (unreviewed entries).

Other members. Genes: LOC107573346 (A0A672KIR7), phka1b (A0A672KV43), LOC107575950 (A0A672L0I8), ENSSGRG00000014876.1 (A0A672LIF8), phkb (A0A672Q801), LOC107551782 (A0A672S2X3), LOC107591034 (A0A672S4Q7), phka1a (A0A672T348)
